Organism: Solanum lycopersicum
Source: MapMan bin assignment (PLAZA 5.0)

ATPase component (1):
- LOC101260036 (chromatin-remodeling ATPase INO80)

Component ARP5 (1):
LOC101260649

Component ARP8 (1):
- LOC101264034 (actin-related protein 8)

Component IES6 (1):
- LOC101248581 (protein EIN6 ENHANCER)

Component IES2 (3):
- LOC101265365 (uncharacterized LOC101265365)
- Solyc06g009600.2
- LOC101249962 (actin cytoskeleton-regulatory complex protein PAN1)

MapMan bin: Chromatin organisation > nucleosome remodeling > INO80 chromatin remodeling complex
Identifier: 12.4.3
Parent bin: Chromatin organisation > nucleosome remodeling
Child terms with annotated genes: Chromatin organisation > nucleosome remodeling > INO80 chromatin remodeling complex > ATPase component Ino80 (1); Chromatin organisation > nucleosome remodeling > INO80 chromatin remodeling complex > component ARP5 (1); Chromatin organisation > nucleosome remodeling > INO80 chromatin remodeling complex > component ARP8 (1); Chromatin organisation > nucleosome remodeling > INO80 chromatin remodeling complex > component IES6 (1); Chromatin organisation > nucleosome remodeling > INO80 chromatin remodeling complex > component IES2 (3)
